Clul1
Organism: Rattus norvegicus (translated from human by orthology)
Evidence: text mining, prediction, high-throughput screens or automatic expansion of pathway diagrams; not curated as such by hand
Identifier: A0A0G2JZ07

Text-mined or predicted regulation:
Transcription factors without a cited paper, each regulates transcription of Clul1: A0A8I5ZMQ8 [ENCODE-proximal, PAZAR, DoRothEA confidence D]; Atf7 [ReMap, DoRothEA confidence D]; Egr1, Mitf, Tp53 [PAZAR, DoRothEA confidence D]; Foxa1 [HOCOMOCO, JASPAR, PAZAR, DoRothEA confidence C]; Gata2, Rad21, Tal1 [ENCODE-proximal]; Tfap2c [ARACNe-GTEx, PAZAR, DoRothEA confidence D]